Malonyl-CoA biosynthesis in Aureibaculum marinum

Class: Lipid metabolism. Proteins placed by automatic annotation (unreviewed entries).

Sub-pathway: malonyl-CoA from acetyl-CoA
Step 1 of 1: biotin carboxylase (EC 6.3.4.14). Genes: accC (EGM88_11410, A0A3N4P8M6)
  N(6)-biotinyl-L-lysyl-[protein] + hydrogencarbonate + ATP = N(6)-carboxybiotinyl-L-lysyl-[protein] + ADP + phosphate + H(+) [RHEA:13501]
Step 1 of 1: acetyl-CoA carboxytransferase (EC 2.1.3.15). Genes: accA (EGM88_13870, A0A3N4N9M4), accD (EGM88_10225, A0A3N4NUL0)
  N(6)-carboxybiotinyl-L-lysyl-[protein] + acetyl-CoA = N(6)-biotinyl-L-lysyl-[protein] + malonyl-CoA [RHEA:54728]

Not placed at a step:
Other members. Genes: accC (EGM88_03435, A0A3N4P7E7)
